Secondary metabolism > terpenoid biosynthesis > carotenoid biosynthesis > carotenes > phytoene desaturase *(PDS)
Solanum tuberosum, MapMan bin assignment (Mercator4 v7, UniTato)

Identifier: 8.1.6.1.2
Parent bin: Secondary metabolism > terpenoid biosynthesis > carotenoid biosynthesis > carotenes

Genes assigned to this bin (1):
- Soltu.DM.03G037550
